Type II secretion/Type IV pili in Rhodocyclaceae bacterium Thauera-like

Genome GCA_002863805.1 (Betaproteobacteria); 22 of 27 orthologous groups present.

- FimT, Type IV pilus assembly protein FimT or FimU (COG4970): B4966_05430 (AUL99663.1, 187 aa), B4966_12465 (AUM01602.1, 140 aa), B4966_12885 (AUM00957.1, 135 aa)
- GspC, Type II secretion system/type IV pili GspC/PulC/PilP protein, contains PDZ domain (COG3031): B4966_08035 (AUM00119.1, 174 aa)
- GspD, Type II/type III secretion systems/type IV pilus secretin GspD/PulD/PilQ/YscC/InvG/EscC/HrcC,GspD/ SctC family (COG1450): B4966_07255 (AUL99977.1, 297 aa), B4966_08030 (AUM00118.1, 717 aa), B4966_11010 (AUM00637.1, 592 aa), B4966_12850 (AUM00950.1, 675 aa)
- GspE, Type II secretion system/type IV pilus assembly ATPase GspE/PulE/PilB (COG2804): B4966_08025 (AUM00117.1, 488 aa), B4966_11025 (AUM00640.1, 588 aa), B4966_11185 (AUM00667.1, 572 aa), B4966_11565 (AUM00731.1, 771 aa), B4966_12900 (AUM00960.1, 578 aa)
- GspF, Type II secretion system/type IV pilus membrane platform protein GspF/PulF/PilC (COG1459): B4966_08020 (AUM00116.1, 400 aa), B4966_11030 (AUM00641.1, 408 aa), B4966_11190 (AUM00668.1, 411 aa), B4966_12895 (AUM00959.1, 417 aa)
- GspL, Type II secretion system/type IV pilus alignment protein GspL/PulL/PilM (COG4972): B4966_00745 (AUL98859.1, 358 aa), B4966_10990 (AUM00633.1, 311 aa)
- GspM, Type II secretion system/type IV pilus alignment protein GspM/PulM/PilN (COG3166): B4966_00750 (AUL98860.1, 192 aa), B4966_12865 (AUM00953.1, 359 aa)
- GspO, Type II secretion system/type IV prepilin peptidase GspO/PulO/PilD (COG1989): B4966_11195 (AUM00669.1, 283 aa)
- GspO, Type II secretion system/type IV prepilin peptidase GspO/PulO/PilD (COG2165): B4966_08005 (AUM00113.1, 120 aa), B4966_08010 (AUM00114.1, 183 aa), B4966_08015 (AUM00115.1, 144 aa), B4966_11035 (AUM00642.1, 153 aa), B4966_11040 (AUM00643.1, 137 aa), B4966_11050 (AUM00645.1, 157 aa), B4966_11055 (AUM01566.1, 197 aa), B4966_11060 (AUM00646.1, 280 aa), B4966_12890 (AUM00958.1, 145 aa)
- ComE, Type II secretion system/DNA uptake membrane channel ComE/HofQ (COG4796): B4966_00765 (AUL98863.1, 703 aa)
- PulJ, Type II secretion system protein PulJ/XcpW (COG4795): B4966_08000 (AUM00112.1, 196 aa)
- PilO, Type II secretion system/type IV pilus alignment protein PilO (COG3167): B4966_00755 (AUL98861.1, 225 aa)
- FimV, Type IV pilus assembly protein FimV (COG3170): B4966_04315 (AUL99479.1, 1009 aa), B4966_11600 (AUM00738.1, 603 aa)
- PilA, Type IV pilus major pilin PilA (COG4969): B4966_13495 (AUM01051.1, 143 aa)
- PilE, Type IV pilus minor pilin/pseudopilin PilE (COG4968): B4966_12440 (AUM00875.1, 137 aa)
- PilF, Type IV pilus assembly pilotin PilF, contains TPR repeats (COG3063): B4966_02805 (AUL99229.1, 575 aa), B4966_03020 (AUL99266.1, 267 aa), B4966_04990 (AUL99598.1, 935 aa)
- PilJ, PilJ domain of type IV pilus chemoreceptor PilJ (COG6004): B4966_02600 (AUL99192.1, 713 aa)
- PilT, Type IV pilus retraction ATPase PilT/PilU (COG2805): B4966_02530 (AUL99178.1, 346 aa)
- PilV, Type IV pilus minor pilin/pseudopilin PilV (COG4967): B4966_12460 (AUM00879.1, 156 aa), B4966_12880 (AUM00956.1, 134 aa)
- PilW, Type IV pilus minor pilin/pseudopilin PilW (COG4966): B4966_12455 (AUM00878.1, 338 aa)
- PilX, Type IV pilus assembly protein PilX (COG4726): B4966_12450 (AUM00877.1, 189 aa)
- PilY1, Type IV pilus tip-associated adhesin PilY1 (COG3419): B4966_12445 (AUM00876.1, 1427 aa)
Not found in this genome: EpsS (COG6003), GspN (COG6001), GspS (COG6002), PilX2 (COG6006), PilY2 (COG6005)
